Organism: Luteibacter yeojuensis. Proteins placed by automatic annotation (unreviewed entries).

Sub-pathway: FAD from FMN
Step 1 of 1: FAD synthase (EC 2.7.7.2); riboflavin kinase (EC 2.7.1.26). Genes: VI08_19925 (A0A0F3K192), HBF32_08415 (A0A7X5QUA3)
  FMN + ATP + H(+) = FAD + diphosphate [RHEA:17237]
  riboflavin + ATP = FMN + ADP + H(+) [RHEA:14357]

Pathway: FAD biosynthesis (cofactor biosynthesis) in Luteibacter yeojuensis.
